# Nucleotide metabolism > pyrimidines > catabolism > pseudouridine catabolic pathway

Organism: Oropetium thomaeum
Source: MapMan bin assignment (PLAZA 5.0)

Nucleotide metabolism > pyrimidines > catabolism > pseudouridine catabolic pathway > pseudouridine kinase (PUKI) (1):
Ot_Chr5_g03941

Nucleotide metabolism > pyrimidines > catabolism > pseudouridine catabolic pathway > pseudouridine monophosphate glycosylase (PUMY) (1):
Ot_Chr4_g23606

Identifier: 6.2.4.7
Parent bin: Nucleotide metabolism > pyrimidines > catabolism
Child terms with annotated genes: Nucleotide metabolism > pyrimidines > catabolism > pseudouridine catabolic pathway > pseudouridine kinase (PUKI) (1); Nucleotide metabolism > pyrimidines > catabolism > pseudouridine catabolic pathway > pseudouridine monophosphate glycosylase (PUMY) (1)
